Organism: Rahnella aquatilis CIP 78.65 = ATCC 33071. Proteins placed by automatic annotation (unreviewed entries).

Sub-pathway: D-glyceraldehyde 3-phosphate and pyruvate from 2-dehydro-3-deoxy-D-gluconate
Step 2 of 2: 2-dehydro-3-deoxy-phosphogluconate aldolase (EC 4.1.2.14); 2-dehydro-3-deoxy-phosphogluconate/2-dehydro-3-deoxy-6-phosphogalactonate aldolase (EC 4.1.2.55). Genes: Rahaq2_2144 (H2IXY0)
  2-dehydro-3-deoxy-6-phospho-D-gluconate = D-glyceraldehyde 3-phosphate + pyruvate [RHEA:17089]

Pathway: 2-dehydro-3-deoxy-D-gluconate degradation (carbohydrate acid metabolism) in Rahnella aquatilis CIP 78.65 = ATCC 33071.
